Pathway: B cell receptor signaling pathway - Equus asinus (ass)
KEGG pathway eai04662
Organism: Equus asinus (ass) (Eukaryotes > Animals > Mammals > Perissodactyla)
Genes are placed on KEGG's reference pathway by orthology. The organism may not use every step.
Class: Organismal Systems > Immune system

B cells are an important component of adaptive immunity. They produce and secrete millions of different antibody molecules, each of which recognizes a different (foreign) antigen. The B cell receptor (BCR) is an integral membrane protein complex that is composed of two immunoglobulin (Ig) heavy chains, two Ig light chains and two heterodimers of Ig-alpha and Ig-beta. After BCR ligation by antigen, three main protein tyrosine kinases (PTKs) -the SRC-family kinase LYN, SYK and the TEC-family kinase BTK- are activated. Phosphatidylinositol 3-kinase (PI3K) and phospholipase C-gamma 2 (PLC-gamma 2) are important downstream effectors of BCR signalling. This signalling ultimately results in the expression of immediate early genes that further activate the expression of other genes involved in B cell proliferation, differentiation and Ig production as well as other processes.

[Interactions and regulation (reference wiring, genes placed by orthology)]
* 106827306 [IGH] activates LYN.
* LYN phosphorylates CD79A, CD79B, BTK, SYK and CD19.
* LYN activates DAPP1 by phosphorylation.
* LYN activates BANK1.
* SYK phosphorylates BLNK and PLCG2.
* SYK activates PIK3AP1 by phosphorylation.
* BLNK binds BTK and GRB2.
* BTK phosphorylates PLCG2.
* PLCG2 binds BLNK.
* PLCG2 is linked to RASGRP3 and PRKCB via Diacylglycerol.
* PLCG2 activates D-myo-Inositol 1,4,5-trisphosphate.
* PRKCB activates CARD11 by phosphorylation.
* RASGRP3 activates HRAS group (HRAS, KRAS, NRAS, 106829397 [KRAS]).
* HRAS group acts indirectly on FOS/JUN.
* HRAS group activates RAF1/106830991 [RAF1].
* RAF1/106830991 [RAF1] activates MAP2K1/MAP2K2 by phosphorylation.
* MAP2K1/MAP2K2 activates MAPK3/MAPK1 by phosphorylation.
* MAPK3/MAPK1 activates FOS/JUN by phosphorylation.
* GRB2 binds SOS1/SOS2.
* SOS1/SOS2 activates RASGRP3.
* PIK3AP1 binds PIK3CA group (PIK3CA, PIK3CD, PIK3CB, PIK3R3, PIK3R2, PIK3R1).
* PIK3CA group is linked to AKT3/AKT1/AKT2 via Phosphatidylinositol-3,4,5-trisphosphate.
* AKT3/AKT1/AKT2 inhibits GSK3B by phosphorylation.
* AKT3/AKT1/AKT2 phosphorylates the complex of IKBKB + IKBKG + CHUK.
* DAPP1 activates RAC1/RAC2/RAC3.
* BANK1 binds PLCG2.
* CD19 activates PIK3CA group and VAV3/VAV1/VAV2.
* PTPN6 binds 106840877 [LILR] group (106840877 [LILR], 106840879 [LILR], 106840880 [LILR], 106840881 [LILR], 106840885 [LILR], 106840891 [LILR], 106840892 [LILR], 106840895 [LILR], 106840896 [LILR], 106840898 [LILR], 106840899 [LILR], 106840903 [LILR], 106840904 [LILR], 106840906 [LILR], 106840909 [LILR], 106840914 [LILR], 106840953 [LILR], 106840960 [LILR], 123275627 [LILR]), CD22 and CD72.
* PTPN6 inhibits BTK and SYK by dephosphorylation.
* BLK binds BANK1.
* BLK activates PLCG2 by phosphorylation.
* VAV3/VAV1/VAV2 binds BLNK.
* VAV3/VAV1/VAV2 activates RAC1/RAC2/RAC3.
* Calcium cation activates PPP3CA group (PPP3CA, PPP3CB, PPP3CC, PPP3R1, PPP3R2).
* PPP3CA group dephosphorylates NFATC2/NFATC1/NFATC3.
* INPP5D/INPPL1 binds 106831114 [FCGR2B].
* INPP5D/INPPL1 inhibits Phosphatidylinositol-3,4,5-trisphosphate by dephosphorylation.
* The complex of MALT1 + BCL10 + CARD11 activates IKBKG by ubiquitination.
* IKBKB phosphorylates NFKBIB/NFKBIA/NFKBIE.
* NFKBIB/NFKBIA/NFKBIE dissociates from NFKB1/RELA.

[Genes]
* NFATC3 (106822461): LOW QUALITY PROTEIN: nuclear factor of activated T-cells, cytoplasmic 3 [K17333]
* BLK (106822585): tyrosine-protein kinase Blk isoform X1 [K08890; EC 2.7.10.2]
* PIK3R3 (106822593): phosphoinositide-3-kinase regulatory subunit alpha/beta/delta [K02649]
* BTK (106823084): tyrosine-protein kinase BTK isoform X1 [K07370; EC 2.7.10.2]
* PRKCB (106823831): protein kinase C beta type isoform X1 [K19662; EC 2.7.11.13]
* BCL10 (106824038): B-cell lymphoma/leukemia 10 [K07368]
* CD81 (106824104): CD81 antigen [K06508]
* HRAS (106824973): GTPase HRas isoform X1 [K02833]
* PIK3R2 (106824993): LOW QUALITY PROTEIN: phosphatidylinositol 3-kinase regulatory subunit beta [K02649]
* KRAS (106825548): GTPase KRas isoform X2 [K07827]
* NFATC2 (106825560): nuclear factor of activated T-cells, cytoplasmic 2 isoform X1 [K17332]
* SOS1 (106825844): son of sevenless homolog 1 isoform X1 [K03099]
* NFKB1 (106825951): nuclear factor NF-kappa-B p105 subunit isoform X1 [K02580]
* 106827306: immunoglobulin heavy chain [K06856]
* VAV3 (106827371): guanine nucleotide exchange factor VAV3 [K05730]
* FOS (106827712): proto-oncogene c-Fos [K04379]
* PPP3R1 (106828340): calcineurin subunit B type 1 isoform X1 [K06268]
* NFKBIE (106828700): NF-kappa-B inhibitor epsilon [K05872]
* IKBKG (106828814): NF-kappa-B essential modulator isoform X1 [K07210]
* IKBKB (106828957): inhibitor of nuclear factor kappa-B kinase subunit beta isoform X1 [K07209; EC 2.7.11.10]
* CD19 (106829099): B-lymphocyte antigen CD19 [K06465]
* GSK3B (106829188): glycogen synthase kinase-3 beta isoform X1 [K03083; EC 2.7.11.26]
* CD22 (106829232): B-cell receptor CD22 isoform X1 [K06467]
* PIK3CA (106829313): phosphatidylinositol 4,5-bisphosphate 3-kinase catalytic subunit alpha isoform isoform X1 [K00922; EC 2.7.1.153]
* RAF1 (106829345): RAF proto-oncogene serine/threonine-protein kinase isoform X1 [K04366; EC 2.7.11.1]
* 106829397: GTPase KRas [K07827]
* GRB2 (106830292): growth factor receptor-bound protein 2 isoform X1 [K04364]
* 106830991: LOW QUALITY PROTEIN: RAF proto-oncogene serine/threonine-protein kinase-like [K04366; EC 2.7.11.1]
* 106831114: low affinity immunoglobulin gamma Fc region receptor II-b isoform X1 [K12560]
* INPPL1 (106831625): phosphatidylinositol 3,4,5-trisphosphate 5-phosphatase 2 isoform X1 [K15909; EC 3.1.3.86]
* PPP3R2 (106831788): calcineurin subunit B type 2 [K06268]
* MAP2K2 (106832322): dual specificity mitogen-activated protein kinase kinase 2 [K04369; EC 2.7.12.2]
* VAV1 (106832766): proto-oncogene vav [K05730]
* PLCG2 (106832855): 1-phosphatidylinositol 4,5-bisphosphate phosphodiesterase gamma-2 [K05859; EC 3.1.4.11]
* JUN (106833477): LOW QUALITY PROTEIN: transcription factor AP-1 [K04448]
* RELA (106833569): transcription factor p65 isoform X1 [K04735]
* BANK1 (106834429): B-cell scaffold protein with ankyrin repeats isoform X1 [K26239]
* PPP3CA (106834431): LOW QUALITY PROTEIN: serine/threonine-protein phosphatase 2B catalytic subunit alpha isoform [K04348; EC 3.1.3.16]
* DAPP1 (106834442): dual adapter for phosphotyrosine and 3-phosphotyrosine and 3-phosphoinositide [K12229]
* CARD11 (106834781): caspase recruitment domain-containing protein 11 isoform X1 [K07367]
* NFATC1 (106834926): nuclear factor of activated T-cells, cytoplasmic 1 isoform X1 [K04446]
* AKT3 (106835457): RAC-gamma serine/threonine-protein kinase isoform X1 [K04456; EC 2.7.11.1]
* CD79B (106835536): B-cell antigen receptor complex-associated protein beta chain isoform X1 [K06507]
* NRAS (106835678): GTPase NRas [K07828]
* NFKBIB (106836078): NF-kappa-B inhibitor beta [K02581]
* PIK3CD (106836695): phosphatidylinositol 4,5-bisphosphate 3-kinase catalytic subunit delta isoform isoform X1 [K00922; EC 2.7.1.153]
* RAC2 (106837585): ras-related C3 botulinum toxin substrate 2 isoform X1 [K07860]
* PIK3CB (106838100): phosphatidylinositol 4,5-bisphosphate 3-kinase catalytic subunit beta isoform [K00922; EC 2.7.1.153]
* NFKBIA (106838803): NF-kappa-B inhibitor alpha [K04734]
* SOS2 (106839506): son of sevenless homolog 2 isoform X1 [K03099]
* AKT1 (106839597): RAC-alpha serine/threonine-protein kinase [K04456; EC 2.7.11.1]
* SYK (106839739): tyrosine-protein kinase SYK isoform X1 [K05855; EC 2.7.10.2]
* RASGRP3 (106839887): ras guanyl-releasing protein 3 isoform X1 [K12362]
* PIK3R1 (106840141): phosphatidylinositol 3-kinase regulatory subunit alpha isoform X2 [K02649]
* RAC1 (106840518): ras-related C3 botulinum toxin substrate 1 isoform X1 [K04392]
* MAP2K1 (106840602): dual specificity mitogen-activated protein kinase kinase 1 isoform X1 [K04368; EC 2.7.12.2]
* 106840877: leukocyte immunoglobulin-like receptor subfamily B member 3 isoform X1 [K06512]
* 106840879: leukocyte immunoglobulin-like receptor subfamily B member 3 [K06512]
* 106840880: LOW QUALITY PROTEIN: leukocyte immunoglobulin-like receptor subfamily A member 6 [K06512]
* 106840881: leukocyte immunoglobulin-like receptor subfamily B member 4 isoform X1 [K06512]
* 106840885: leukocyte immunoglobulin-like receptor subfamily A member 5 [K06512]
* 106840891: leukocyte immunoglobulin-like receptor subfamily B member 3 isoform X2 [K06512]
* 106840892: leukocyte immunoglobulin-like receptor subfamily A member 6 isoform X1 [K06512]
* 106840895: leukocyte immunoglobulin-like receptor subfamily A member 5 isoform X1 [K06512]
* 106840896: leukocyte immunoglobulin-like receptor subfamily A member 5 isoform X1 [K06512]
* 106840898: leukocyte immunoglobulin-like receptor subfamily A member 5 isoform X3 [K06512]
* 106840899: leukocyte immunoglobulin-like receptor subfamily A member 5 isoform X1 [K06512]
* 106840903: leukocyte immunoglobulin-like receptor subfamily B member 5 isoform X1 [K06512]
* 106840904: LOW QUALITY PROTEIN: leukocyte immunoglobulin-like receptor subfamily A member 6 [K06512]
* 106840906: leukocyte immunoglobulin-like receptor subfamily A member 6 [K06512]
* 106840909: leukocyte immunoglobulin-like receptor subfamily A member 6 isoform X1 [K06512]
* 106840914: LOW QUALITY PROTEIN: uncharacterized protein LOC106840914 [K06512]
* 106840953: LOW QUALITY PROTEIN: leukocyte immunoglobulin-like receptor subfamily B member 4 [K06512]
* 106840960: LOW QUALITY PROTEIN: leukocyte immunoglobulin-like receptor subfamily A member 2 [K06512]
* LYN (106841654): tyrosine-protein kinase Lyn isoform X1 [K05854; EC 2.7.10.2]
* PIK3AP1 (106842092): phosphoinositide 3-kinase adapter protein 1 isoform X1 [K12230]
* BLNK (106842102): B-cell linker protein isoform X4 [K07371]
* PPP3CB (106842388): serine/threonine-protein phosphatase 2B catalytic subunit beta isoform isoform X3 [K04348; EC 3.1.3.16]
* MALT1 (106842492): LOW QUALITY PROTEIN: mucosa-associated lymphoid tissue lymphoma translocation protein 1 [K07369; EC 3.4.22.-]
* 106842726: complement receptor type 2-like isoform X1 [K04012]
* AKT2 (106843289): RAC-beta serine/threonine-protein kinase [K04456; EC 2.7.11.1]
* INPP5D (106844848): phosphatidylinositol 3,4,5-trisphosphate 5-phosphatase 1 [K03084; EC 3.1.3.86]
* VAV2 (106845291): LOW QUALITY PROTEIN: guanine nucleotide exchange factor VAV2 [K05730]
* MAPK3 (106845632): mitogen-activated protein kinase 3 [K04371; EC 2.7.11.24]
* RAC3 (106846070): ras-related C3 botulinum toxin substrate 3 isoform X1 [K07861]
* CHUK (106846705): inhibitor of nuclear factor kappa-B kinase subunit alpha isoform X1 [K04467; EC 2.7.11.10]
* CD72 (106847007): B-cell differentiation antigen CD72 isoform X1 [K06504]
* PTPN6 (106847314): tyrosine-protein phosphatase non-receptor type 6 isoform X1 [K05697; EC 3.1.3.48]
* PPP3CC (106847712): serine/threonine-protein phosphatase 2B catalytic subunit gamma isoform isoform X4 [K04348; EC 3.1.3.16]
* CD79A (106847974): B-cell antigen receptor complex-associated protein alpha chain [K06506]
* MAPK1 (106848262): mitogen-activated protein kinase 1 [K04371; EC 2.7.11.24]
* 123275627: leukocyte immunoglobulin-like receptor subfamily A member 5 [K06512]

[Compounds on the reference map, across all species]
Calcium cation; Diacylglycerol; D-myo-Inositol 1,4,5-trisphosphate; Phosphatidylinositol-3,4,5-trisphosphate

[Related pathways]
* MAPK signaling pathway; Calcium signaling pathway; NF-kappa B signaling pathway; Ubiquitin mediated proteolysis; PI3K-Akt signaling pathway; Complement and coagulation cascades; Regulation of actin cytoskeleton
